Cell cycle organisation > mitosis and meiosis > chromatin condensation > condensin I/II complex > component CAP-C/SMC4
Ananas comosus, MapMan bin assignment (PLAZA 5.0)

Identifier: 13.3.1.1.1
Parent bin: Cell cycle organisation > mitosis and meiosis > chromatin condensation > condensin I/II complex

Genes assigned to this bin (1):
- Aco016888
